A KEGG organism pathway
Organism: Rhododendron vialii (Eukaryotes > Plants > Eudicots > Heath family)
The steps and any description are KEGG's general ones. This genome's genes are matched to them by orthology.

Genes:
- 131321710: DNA polymerase I A, chloroplastic/mitochondrial [K02335; EC 2.7.7.7]
- 131330465: DNA polymerase I A, chloroplastic/mitochondrial-like [K02335; EC 2.7.7.7]
- 131311724: RING-box protein 1a-like [K03868; EC 2.3.2.32]
- 131320017: uncharacterized protein LOC131320017 isoform X1 [K03868; EC 2.3.2.32]
- 131325324: RING-box protein 1a isoform X1 [K03868; EC 2.3.2.32]
- 131312659: cullin-4-like [K10609]
- 131317998: cullin-4-like isoform X1 [K10609]
- 131313261: DNA damage-binding protein 1 [K10610]
- 131314317: protein DAMAGED DNA-BINDING 2 isoform X1 [K10140]
- 131304053: DNA repair protein RAD4 [K10838]
- 131298764: uncharacterized protein LOC131298764 [K10839]
- 131300608: ubiquitin receptor RAD23c-like [K10839]
- 131304628: ubiquitin receptor RAD23d-like isoform X1 [K10839]
- 131310783: ubiquitin receptor RAD23c-like [K10839]
- 131335295: ubiquitin receptor RAD23b-like [K10839]
- 131335296: uncharacterized protein LOC131335296 [K10839]
- 131335297: uncharacterized protein LOC131335297 [K10839]
- 131332029: WD repeat-containing protein ATCSA-1 [K10570]
- 131313078: protein CHROMATIN REMODELING 8 [K10841]
- 131334555: UV-stimulated scaffold protein A homolog [K23720]
- 131302523: DNA-directed RNA polymerase II subunit RPB1-like isoform X1 [K03006; EC 2.7.7.6]
- 131334500: DNA-directed RNA polymerase II subunit RPB1 [K03006; EC 2.7.7.6]
- 131314560: DNA-directed RNA polymerase II subunit RPB2 [K03010; EC 2.7.7.6]
- 131330226: DNA-directed RNA polymerase II subunit RPB2-like isoform X1 [K03010; EC 2.7.7.6]
- 131308757: DNA-directed RNA polymerases II, IV and V subunit 3-like [K03011]
- 131326800: DNA-directed RNA polymerases II, IV and V subunit 3-like [K03011]
- 131313355: DNA-directed RNA polymerases IV and V subunit 4-like isoform X1 [K03012]
- 131316861: DNA-directed RNA polymerase II subunit 4 [K03012]
- 131335452: DNA-directed RNA polymerases IV and V subunit 4-like isoform X1 [K03012]
- 131306465: DNA-directed RNA polymerases II and IV subunit 5A-like [K03013]
- 131310167: DNA-directed RNA polymerases II and IV subunit 5A [K03013]
- 131318632: DNA-directed RNA polymerase V subunit 5A [K03013]
- 131320774: DNA-directed RNA polymerases IV and V subunit 5B-like [K03013]
- 131299879: DNA-directed RNA polymerases II and V subunit 6B-like [K03014]
- 131318860: DNA-directed RNA polymerases II and V subunit 6B-like isoform X1 [K03014]
- 131325410: DNA-directed RNA polymerases II and V subunit 6B-like [K03014]
- 131302425: DNA-directed RNA polymerase II subunit RPB7 isoform X1 [K03015]
- 131316799: DNA-directed RNA polymerase II subunit RPB7-like [K03015]
- 131312820: DNA-directed RNA polymerases II, IV and V subunit 8B-like [K03016]
- 131334204: DNA-directed RNA polymerases II and V subunit 8A-like [K03016]
- 131315928: DNA-directed RNA polymerases II, IV and V subunit 9A [K03017]
- 131314937: DNA-directed RNA polymerase subunit 10-like protein [K03007]
- 131319993: DNA-directed RNA polymerase subunit 10-like protein [K03007]
- 131323468: DNA-directed RNA polymerases II, IV and V subunit 12 [K03009]
- 131329538: DNA-directed RNA polymerases II, IV and V subunit 12-like [K03009]
- 131334332: DNA-directed RNA polymerases II, IV and V subunit 11 [K03008]
- 131336493: cyclin-dependent kinase D-3 [K02202; EC 2.7.11.22, 2.7.11.23]
- 131300033: uncharacterized protein LOC131300033 isoform X1 [K10842]
- 131303127: uncharacterized protein LOC131303127 isoform X1 [K10842]
- 131320350: uncharacterized protein LOC131320350 isoform X1 [K10842]
- 131326394: uncharacterized protein LOC131326394 [K10842]
- 131326072: cyclin-H1-1 isoform X1 [K06634]
- 131334034: cyclin-H1-1-like isoform X1 [K06634]
- 131314693: general transcription and DNA repair factor IIH helicase subunit XPB1 isoform X1 [K10843; EC 5.6.2.4]
- 131313528: general transcription and DNA repair factor IIH helicase subunit XPD [K10844; EC 5.6.2.3]
- 131315874: general transcription and DNA repair factor IIH subunit TFB5 [K10845]
- 131331882: general transcription and DNA repair factor IIH subunit TFB5-like [K10845]
- 131321898: general transcription and DNA repair factor IIH subunit TFB1-1-like isoform X1 [K03141]
- 131336032: general transcription factor IIH subunit 2-like [K03142]
- 131307555: general transcription and DNA repair factor IIH subunit TFB4 isoform X1 [K03143]
- 131310186: general transcription and DNA repair factor IIH subunit TFB4-like isoform X1 [K03143]
- 131303321: general transcription and DNA repair factor IIH subunit TFB2-like isoform X1 [K03144]
- 131304867: DNA repair protein UVH3 isoform X1 [K10846]
- 131299170: replication protein A 70 kDa DNA-binding subunit B [K07466]
- 131306640: replication protein A 70 kDa DNA-binding subunit A [K07466]
- 131325354: replication protein A 70 kDa DNA-binding subunit A [K07466]
- 131320899: replication protein A 32 kDa subunit B isoform X1 [K10739]
- 131323753: replication protein A 32 kDa subunit A-like [K10739]
- 131323936: replication protein A 32 kDa subunit A-like [K10739]
- 131328415: replication protein A 32 kDa subunit A-like [K10739]
- 131333843: replication protein A 32 kDa subunit A-like [K10739]
- 131318899: replication protein A 14 kDa subunit B-like [K10740]
- 131333824: DNA repair endonuclease UVH1 isoform X1 [K10848; EC 3.1.-.-]
- 131327345: DNA excision repair protein ERCC-1 isoform X1 [K10849]
- 131303605: DNA polymerase delta catalytic subunit [K02327; EC 2.7.7.7]
- 131320738: DNA polymerase delta small subunit isoform X1 [K02328]
- 131331494: uncharacterized protein LOC131331494 [K03504]
- 131301499: uncharacterized protein LOC131301499 [K03505]
- 131313716: DNA polymerase epsilon catalytic subunit A-like [K02324; EC 2.7.7.7]
- 131326500: DNA polymerase epsilon catalytic subunit A-like isoform X1 [K02324; EC 2.7.7.7]
- 131330753: DNA polymerase epsilon subunit B [K02325; EC 2.7.7.7]
- 131312641: DNA polymerase II subunit B4 isoform X1 [K02326; EC 2.7.7.7]
- 131307143: uncharacterized protein LOC131307143 [K04802]
- 131316943: proliferating cell nuclear antigen isoform X1 [K04802]
- 131316956: proliferating cell nuclear antigen-like [K04802]
- 131320495: proliferating cell nuclear antigen-like [K04802]
- 131328781: proliferating cell nuclear antigen-like [K04802]
- 131329617: proliferating cell nuclear antigen-like isoform X1 [K04802]
- 131312465: replication factor C subunit 1 [K10754]
- 131330067: replication factor C subunit 2 isoform X1 [K10755]
- 131333906: replication factor C subunit 2 [K10755]
- 131307296: replication factor C subunit 3 [K10756]
- 131319062: replication factor C subunit 3 [K10756]
- 131314968: DNA ligase 1 [K10747; EC 6.5.1.1, 6.5.1.6, 6.5.1.7]

The pathway described above: Nucleotide excision repair - Rhododendron vialii
KEGG pathway rvl03420
Class: Genetic Information Processing > Replication and repair
